Pentose and glucuronate interconversion in Hafnia paralvei

Class: Carbohydrate metabolism. Proteins placed by automatic annotation (unreviewed entries).

Member: glucuronate isomerase (EC 5.3.1.12). Genes: uxaC (CJD50_13715, A0A2A2MBV5)
  D-glucuronate = D-fructuronate [RHEA:13049]
  aldehydo-D-galacturonate = keto-D-tagaturonate [RHEA:27702]
Member: mannonate dehydratase (EC 4.2.1.8). Genes: uxuA (CJD50_02470, A0A2A2MH97)
  D-mannonate = 2-dehydro-3-deoxy-D-gluconate + H2O [RHEA:20097]
